Pyruvate metabolism in Francisella philomiragia subsp philomiragia ATCC 25017
Subsystem of EMBL GEMs Francisella philomiragia subsp philomiragia ATCC 25017, a genome-scale metabolic model of Francisella philomiragia subsp philomiragia ATCC 25017. It holds 6 reactions and 7 genes.
The model file names no subsystems; reactions are grouped by the subsystem or pathway that their identifiers have in BiGG, VMH, KEGG or MetaCyc, so a group may be only a fragment of its pathway.

1. Acetate kinase, EC 2.7.2.15
   Acetate + ATP <-> Acetyl phosphate + ADP  (cytosol)
   Genes: WP_012280137.1 or WP_012280283.1

2. Phosphotransacetylase, EC 2.3.1.8
   Acetyl-CoA + Phosphate <-> Acetyl phosphate + CoA  (cytosol)
   Genes: WP_012280136.1

3. Acetyl-CoA synthetase, EC 6.2.1.1
   Acetate + ATP + CoA -> Acetyl-CoA + AMP + Diphosphate  (cytosol)
   Genes: WP_012281149.1

4. Alcohol dehydrogenase (ethanol), EC 1.1.1.71
   Ethanol + NAD+ <-> Acetaldehyde + H+ + NADH  (cytosol)
   Genes: WP_012279916.1

5. D-Lactaldehyde NAD+ oxidoreductase (glutathione-formylating)
   Reduced glutathione + D-Lactaldehyde + NAD+ <-> H+ + (R)-S-Lactoylglutathione + NADH  (cytosol)
   Genes: WP_012279916.1

6. Pyruvate decarboxylase, EC 4.1.1.1
   H+ + Pyruvate -> Acetaldehyde + CO2  (cytosol)
   Genes: WP_012280143.1 or WP_012280903.1

Genes: WP_012280137.1, WP_012280283.1, WP_012281149.1, WP_012279916.1, WP_012280136.1, WP_012280143.1, WP_012280903.1